A KEGG organism pathway
Organism: Macaca thibetana thibetana (Pere David's macaque) (Eukaryotes > Animals > Mammals > Primates)
The steps and any description are KEGG's general ones. This genome's genes are matched to them by orthology.

[Genes]
  IDE (126962846): insulin-degrading enzyme isoform X1 [K01408; EC 3.4.24.56]
  TNFRSF14 (126961182): tumor necrosis factor receptor superfamily member 14 [K05152]
  NECTIN1 (126936579): nectin-1 [K06081]
  ITGA5 (126931101): integrin alpha-5 [K06484]
  ITGB3 (126939509): integrin beta-3 [K06493]
  NECTIN2 (126943452): nectin-2 isoform X1 [K06531]
  IGF2R (126953646): cation-independent mannose-6-phosphate receptor [K06564]
  126950386: paired immunoglobulin-like type 2 receptor [K15411]
  126950394: paired immunoglobulin-like type 2 receptor [K15411]

Name of this pathway: Virion - Herpesvirus - Macaca thibetana thibetana (Pere David's macaque)
KEGG pathway mthb03266
Class: Genetic Information Processing > Information processing in viruses
